EMBL GEMs Jiangella alkaliphila DSM 45079: Glycerolipid metabolism
Organism: Jiangella alkaliphila DSM 45079
3 reactions and 3 genes.
The model file names no subsystems; reactions are grouped by the subsystem or pathway that their identifiers have in BiGG, VMH, KEGG or MetaCyc, so a group may be only a fragment of its pathway.

- D-Glyceraldehyde + H+ + NADPH → Glycerol + NADP+ in the cytosol. Alcohol dehydrogenase  glycerol  NADP (EC 1.1.1.72), encoded by WP_046770476.1.
- ATP + Dihydroxyacetone → ADP + Dihydroxyacetone phosphate + H+ in the cytosol. Dihydroxyacetone kinase (EC 2.7.1.29), encoded by WP_046769285.1.
- D-Glyceraldehyde + H2O + NAD+ → (R)-Glycerate + 2 H+ + NADH in the cytosol. D-Glyceraldehyde dehydrogenase (EC 1.2.1.3), encoded by WP_046768660.1.